Organism: Nitrosococcus watsonii C-113. Proteins placed by automatic annotation (unreviewed entries).

Member: glycerol-3-phosphate dehydrogenase [NAD(P)(+)] (EC 1.1.1.94); glycerol-3-phosphate dehydrogenase (NAD(+)) (EC 1.1.1.8). Genes: gpsA (Nwat_0033, D8K829)
  sn-glycerol 3-phosphate + NAD(+) = dihydroxyacetone phosphate + NADH + H(+) [RHEA:11092]
  sn-glycerol 3-phosphate + NADP(+) = dihydroxyacetone phosphate + NADPH + H(+) [RHEA:11096]

Pathway: glycerophospholipid metabolism (membrane lipid metabolism) in Nitrosococcus watsonii C-113.
